# Amino sugar and nucleotide sugar metabolism - Haloterrigena turkmenica
KEGG pathway htu00520
Organism: Haloterrigena turkmenica (Prokaryotes > Archaea > Methanobacteriota > Haloterrigena)
The steps and any description are KEGG's general ones. This genome's genes are matched to them by orthology.
Class: Metabolism > Glycan biosynthesis and metabolism

## UDP-GlcNAc biosynthesis, prokaryotes, Fru-6P => UDP-GlcNAc (module M00909, complete in this genome)
1) D-Fructose 6-phosphate => D-Glucosamine 6-phosphate. L-Glutamine + D-Fructose 6-phosphate <=> L-Glutamate + D-Glucosamine 6-phosphate (R00768, EC 2.6.1.16). Catalysed by glutamine---fructose-6-phosphate transaminase (isomerizing): Htur_5108, Htur_1224, Htur_2165, Htur_1143.
2) D-Glucosamine 6-phosphate <=> alpha-D-Glucosamine 1-phosphate. alpha-D-Glucosamine 1-phosphate <=> D-Glucosamine 6-phosphate (R02060, EC 5.4.2.10). Catalysed by phosphoglucosamine mutase: Htur_1344.
3) alpha-D-Glucosamine 1-phosphate => N-Acetyl-alpha-D-glucosamine 1-phosphate. Acetyl-CoA + alpha-D-Glucosamine 1-phosphate <=> CoA + N-Acetyl-alpha-D-glucosamine 1-phosphate (R05332, EC 2.3.1.157). Catalysed by UDP-N-acetylglucosamine diphosphorylase / glucose-1-phosphate thymidylyltransferase / UDP-N-acetylgalactosamine diphosphorylase / glucosamine-1-phosphate N-acetyltransferase / galactosamine-1-phosphate N-acetyltransferase: Htur_1202, Htur_5109.
4) N-Acetyl-alpha-D-glucosamine 1-phosphate => UDP-N-acetyl-alpha-D-glucosamine. UTP + N-Acetyl-alpha-D-glucosamine 1-phosphate <=> Diphosphate + UDP-N-acetyl-alpha-D-glucosamine (R00416, EC 2.7.7.23). Catalysed by UDP-N-acetylglucosamine diphosphorylase / glucose-1-phosphate thymidylyltransferase / UDP-N-acetylgalactosamine diphosphorylase / glucosamine-1-phosphate N-acetyltransferase / galactosamine-1-phosphate N-acetyltransferase: Htur_1202, Htur_5109.

## UDP-GalNAc biosynthesis, Fru-6P => UDP-GalNAc (module M01002, partly present)
1) D-Fructose 6-phosphate => D-Glucosamine 6-phosphate. Reaction R00768 (Htur_5108, Htur_1224, Htur_2165, Htur_1143), as in step 1 of module M00909.
2) D-Glucosamine 6-phosphate <=> D-Galactosamine 6-phosphate. Reaction R12220. No gene is listed for this step.
3) D-Galactosamine 6-phosphate <=> alpha-D-Galactosamine 1-phosphate. Reaction R12221. No gene is listed for this step.
4) alpha-D-Galactosamine 1-phosphate => N-Acetyl-alpha-D-galactosamine 1-phosphate. Acetyl-CoA + alpha-D-Galactosamine 1-phosphate <=> CoA + N-Acetyl-alpha-D-galactosamine 1-phosphate (R12242, EC 2.3.1.276). Catalysed by UDP-N-acetylglucosamine diphosphorylase / glucose-1-phosphate thymidylyltransferase / UDP-N-acetylgalactosamine diphosphorylase / glucosamine-1-phosphate N-acetyltransferase / galactosamine-1-phosphate N-acetyltransferase: Htur_1202, Htur_5109.
5) N-Acetyl-alpha-D-galactosamine 1-phosphate <=> UDP-N-acetyl-D-galactosamine. UTP + N-Acetyl-alpha-D-galactosamine 1-phosphate <=> Diphosphate + UDP-N-acetyl-D-galactosamine (R10183, EC 2.7.7.83). Catalysed by UDP-N-acetylglucosamine diphosphorylase / glucose-1-phosphate thymidylyltransferase / UDP-N-acetylgalactosamine diphosphorylase / glucosamine-1-phosphate N-acetyltransferase / galactosamine-1-phosphate N-acetyltransferase: Htur_1202, Htur_5109.

## UDP-Glc biosynthesis, Glc => UDP-Glc (module M00549, partly present)
1) alpha-D-Glucose => alpha-D-Glucose 6-phosphate. ATP + alpha-D-Glucose <=> ADP + alpha-D-Glucose 6-phosphate (R01786, EC 2.7.1.2). Catalysed by glucokinase: Htur_3069.
2) alpha-D-Glucose 6-phosphate <=> D-Glucose 1-phosphate. D-Glucose 1-phosphate <=> alpha-D-Glucose 6-phosphate (R00959, EC 5.4.2.2). Catalysed by phosphomannomutase / phosphoglucomutase: Htur_0084.
3) D-Glucose 1-phosphate <=> UDP-glucose. Reaction R00289. No gene is listed for this step.

## Further reactions
- N-Acetylmuramic acid 6-phosphate => N-Acetylmuramate. N-Acetylmuramic acid 6-phosphate + H2O <=> N-Acetylmuramate + Orthophosphate (R11785, EC 3.1.3.105). Catalysed by N-acetyl-D-muramate 6-phosphate phosphatase: Htur_0839.
- UDP-glucose => UDP-glucuronate. UDP-glucose + H2O + 2 NAD+ <=> UDP-glucuronate + 2 NADH + 2 H+ (R00286, EC 1.1.1.22). Catalysed by UDPglucose 6-dehydrogenase: Htur_2781.
- D-Mannose 6-phosphate <=> D-Mannose 1-phosphate (R01818, EC 5.4.2.8). Catalysed by phosphomannomutase / phosphoglucomutase: Htur_0084.
- UDP-glucose <=> UDP-alpha-D-galactose (R00291, EC 5.1.3.2). Catalysed by UDP-glucose 4-epimerase: Htur_1222, Htur_5169, Htur_2169, Htur_3026, Htur_1225, Htur_1229, Htur_2878.
- Chitin => N-Acetyl-D-glucosamine. Chitin + H2O <=> N-Acetyl-D-glucosamine + Chitin (R01206, EC 3.2.1.14). Catalysed by chitinase: Htur_2175.
- Chitin => Chitobiose. Chitin + H2O <=> Chitobiose + Chitin (R02334, EC 3.2.1.14). Catalysed by chitinase: Htur_2175.
- alpha-D-Glucose 6-phosphate <=> beta-D-Fructose 6-phosphate (R02740, EC 5.3.1.9). Catalysed by glucose-6-phosphate isomerase: Htur_0751.
- alpha-D-Glucose 6-phosphate <=> D-Fructose 6-phosphate (R13199, EC 5.3.1.9). Catalysed by glucose-6-phosphate isomerase: Htur_0751.
- D-Glucose 1-phosphate => dTDP-glucose. dTTP + D-Glucose 1-phosphate <=> Diphosphate + dTDP-glucose (R02328, EC 2.7.7.24). Catalysed by UDP-N-acetylglucosamine diphosphorylase / glucose-1-phosphate thymidylyltransferase / UDP-N-acetylgalactosamine diphosphorylase / glucosamine-1-phosphate N-acetyltransferase / galactosamine-1-phosphate N-acetyltransferase: Htur_1202, Htur_5109.
- UDP-glucose => UDP-6-sulfoquinovose. UDP-glucose + Sulfite <=> UDP-6-sulfoquinovose + H2O (R05775, EC 3.13.1.1). Catalysed by UDP-sulfoquinovose synthase: Htur_1227.
- Arabinan => L-Arabinose. Arabinan + H2O <=> Arabinan + L-Arabinose (R01762, EC 3.2.1.55). Catalysed by alpha-L-arabinofuranosidase: Htur_4470, Htur_4495, Htur_4460.
- D-Fructose => D-Fructose 6-phosphate. ATP + D-Fructose <=> ADP + D-Fructose 6-phosphate (R00760, EC 2.7.1.4). Catalysed by fructokinase: Htur_1630, Htur_4085.

## Other genes on the map
- Htur_5182: nucleotide sugar dehydrogenase [K02472; EC 1.1.1.336]
- Htur_4428: oxidoreductase domain protein [K13020; EC 1.1.1.335]
- Htur_1141: nucleotide sugar dehydrogenase [K02474; EC 1.1.1.136, 1.1.1.-]
- Htur_2168: nucleotide sugar dehydrogenase [K02474; EC 1.1.1.136, 1.1.1.-]
- Htur_5180: Glutamine--scyllo-inositol transaminase [K13010; EC 2.6.1.102]

## Modules complete in this genome
- UDP-GlcNAc biosynthesis, prokaryotes, Fru-6P => UDP-GlcNAc (M00909)
